A KEGG organism pathway
Organism: Anaerostipes hadrus (Prokaryotes > Bacteria > Clostridia > Anaerostipes)
The steps and any description are KEGG's general ones. This genome's genes are matched to them by orthology.

Reactions:
  Xylitol <=> D-Xylulose. Xylitol + NAD+ <=> D-Xylulose + NADH + H+ (R01896, EC 1.1.1.14). Catalysed by L-iditol 2-dehydrogenase: CL2_08820, CL2_20610, CL2_27810.
  D-Xylulose <=> D-Xylulose 5-phosphate. ATP + D-Xylulose <=> ADP + D-Xylulose 5-phosphate (R01639, EC 2.7.1.17). Catalysed by xylulokinase: CL2_05690.
  D-Ribulose 5-phosphate <=> D-Xylulose 5-phosphate (R01529, EC 5.1.3.1). Catalysed by ribulose-phosphate 3-epimerase: CL2_05600, CL2_16750.
  L-Arabinose <=> L-Ribulose (R01761, EC 5.3.1.4). Catalysed by L-arabinose isomerase: CL2_09380.
  L-Ribulose 5-phosphate <=> L-Xylulose 5-phosphate (R03244, EC 5.1.3.22). Catalysed by L-ribulose-5-phosphate 3-epimerase: CL2_28420.
  L-Ribulose 5-phosphate <=> D-Xylulose 5-phosphate (R05850, EC 5.1.3.4). Catalysed by L-ribulose-5-phosphate 4-epimerase: CL2_09400, CL2_20440, CL2_21990, CL2_28440.

Compounds on the reference map, across all species:
Pyruvate; 2-Oxoglutarate; UDP-glucose; D-Glucose 1-phosphate; Glycerone phosphate; Glycerol; UDP-glucuronate; D-Xylose; D-Glucuronate; D-Ribulose 5-phosphate; 2-Dehydro-3-deoxy-D-gluconate; D-Arabinose; D-Xylulose 5-phosphate; L-Arabinose; Glycolaldehyde; D-Ribulose; D-Xylulose; L-Xylulose; D-Galacturonate; Xylitol; 2,5-Dioxopentanoate; Pectate; Ribitol; D-Lyxose; D-Xylonate; L-Ribulose; D-Mannonate; L-Arabitol; D-Tagaturonate; 3-Dehydro-L-gulonate; Pectin; CDP-ribitol; L-Gulonate; D-Altronate; D-Fructuronate; D-Ribitol 5-phosphate; L-Ribulose 5-phosphate; L-Lyxose; D-Arabitol; D-Xylonolactone; Digalacturonate; L-Glyceraldehyde; D-Xylono-1,4-lactone; beta-D-Glucuronoside; L-Xylulose 5-phosphate; 2-Dehydro-3-deoxy-D-xylonate; 5-Dehydro-4-deoxy-D-glucuronate; (4S)-4,6-Dihydroxy-2,5-dioxohexanoate; (4R,5S)-4,5,6-Trihydroxy-2,3-dioxohexanoate; D-Glucuronate 1-phosphate; L-Xylonate; L-Lyxonate; 4-(4-Deoxy-alpha-D-gluc-4-enuronosyl)-D-galacturonate; L-Xylulose 1-phosphate; 3-Dehydro-L-gulonate 6-phosphate; L-Galactonate; 2-Dehydro-3-deoxy-L-galactonate; 3,6-Anhydro-alpha-L-galactopyranose; 3,6-Anhydro-L-galactonate; D-Ribulose 1-phosphate; 4-Deoxy-L-threo-hex-4-enopyranuronate

The pathway described above: Pentose and glucuronate interconversions - Anaerostipes hadrus
KEGG pathway bprl00040
Class: Metabolism > Carbohydrate metabolism

Related pathways:
  Glycolysis / Gluconeogenesis; Citrate cycle (TCA cycle); Pentose phosphate pathway; Galactose metabolism; Ascorbate and aldarate metabolism; Amino sugar and nucleotide sugar metabolism; Glycerolipid metabolism; Inositol phosphate metabolism; Riboflavin metabolism
